A KEGG organism pathway
Organism: Streptomyces camelliae (Prokaryotes > Bacteria > Actinomycetota > Streptomyces)
Genes are placed on KEGG's reference pathway by orthology. The organism may not use every step.

Reactions
* Cephalosporin C => Deacetylcephalosporin C. Cephalosporin C + H2O <=> Deacetylcephalosporin C + Acetate (R03062, EC 3.1.1.41). Catalysed by cephalosporin-C deacetylase: O1G22_01325, O1G22_37235.
* Cephalosporin C => (7R)-7-(5-Carboxy-5-oxopentanoyl)aminocephalosporinate. Cephalosporin C + H2O + Oxygen <=> (7R)-7-(5-Carboxy-5-oxopentanoyl)aminocephalosporinate + Ammonia + Hydrogen peroxide (R07400, EC 1.4.3.3). Catalysed by D-amino-acid oxidase: O1G22_07050.
* Penicillin => 6-Aminopenicillanate. Penicillin + H2O <=> Carboxylate + 6-Aminopenicillanate (R02170, EC 3.5.1.11). Catalysed by penicillin G amidase: O1G22_21835, O1G22_24480.
* Penicillin => Penicilloic acid. Penicillin + H2O <=> Penicilloic acid (R06363, EC 3.5.2.6). Catalysed by beta-lactamase class A: O1G22_02220.

The pathway described above: Penicillin and cephalosporin biosynthesis - Streptomyces camelliae
KEGG pathway scaj00311
Class: Metabolism > Biosynthesis of other secondary metabolites

Penicillins (Penams) and cephalosporins (cephems) are beta-lactam antibiotics containing 6-aminopenicillanate (6-APA) and 7-aminocephalosporanate (7-ACA) nuclei, respectively. 6-APA and 7-ACA are key intermediates for a variety of semisynthetic penicillin and cephalosporin derivatives. Penicillins are produced only by fungi, while cephalosporins (including cephamycins) are produced by fungi and bacteria. Both antibiotics are synthesized from L-2-aminoadipate, L-cysteine and L-valine through a common pathway. It starts with the condensation of these three amino acids by the non-ribosomal peptide synthetase to form the tripeptide delta-(L-2-aminoadipyl)-L-cysteinyl-D-valine (ACV). The linear ACV tripeptide is then converted to bicyclic isopenicillin N by isopenicillin N synthase, in which the beta-lactam ring is formed. Isopenicillin N is the branch point of penicillin and cephalosporin pathways.
